Organism: Sequoiadendron giganteum
Source: MapMan bin assignment (PLAZA 5.0)

Genes assigned to this bin (2):
- SEGI_32015
- SEGI_39045

MapMan bin: Cell cycle organisation > DNA replication > endoreduplication > somatic DNA topoisomerase VI complex > subunit TOP6B
Identifier: 13.2.6.1.2
Parent bin: Cell cycle organisation > DNA replication > endoreduplication > somatic DNA topoisomerase VI complex
